Glycine biosynthesis in Amphiplicatus metriothermophilus

Class: Amino-acid biosynthesis. Proteins placed by automatic annotation (unreviewed entries).

Sub-pathway: glycine from L-serine
Step 1 of 1: glycine hydroxymethyltransferase (EC 2.1.2.1). Genes: glyA (SAMN06297382_1023, A0A239PNW9)
  (6R)-5,10-methylene-5,6,7,8-tetrahydrofolate + glycine + H2O = (6S)-5,6,7,8-tetrahydrofolate + L-serine [RHEA:15481]
